Organism: Aciduliprofundum boonei T469, genome GCF_000025665.1 (Thermoplasmatota); 2 of 11 orthologous groups of one pathway present.

- Gad, Gluconate dehydratase (COG4948; EC 4.2.1.39): ABOO_RS01080 (WP_012997073.1, 346 aa)
- GckA, Glycerate 2-kinase (COG2379; EC 2.7.1.165): ABOO_RS03025 (WP_012997184.1, 412 aa)
Not found in this genome: Gdh (COG1063), Gld (COG2303), Gnl (COG3386), GntK (COG3265), GntF (COG1070), CutA (COG1529), CutB (COG1319), CutC (COG2080), GarK (COG1929)

Pathway or system: Non-phosphorylated Entner-Doudoroff pathway.
